Organism: Nostoc cycadae WK-1. Proteins placed by automatic annotation (unreviewed entries).

Sub-pathway: thiamine phosphate from 4-amino-2-methyl-5-diphosphomethylpyrimidine and 4-methyl-5-(2-phosphoethyl)-thiazole
Step 1 of 1: thiamine phosphate synthase (EC 2.5.1.3). Genes: thiE (NCWK1_3657, A0A2H6LL05)
  4-methyl-5-(2-phosphooxyethyl)-thiazole + 4-amino-2-methyl-5-(diphosphooxymethyl)pyrimidine + H(+) = thiamine phosphate + diphosphate [RHEA:22328]
  2-[(2R,5Z)-2-carboxy-4-methylthiazol-5(2H)-ylidene]ethyl phosphate + 4-amino-2-methyl-5-(diphosphooxymethyl)pyrimidine + 2 H(+) = thiamine phosphate + CO2 + diphosphate [RHEA:47844]
  2-(2-carboxy-4-methylthiazol-5-yl)ethyl phosphate + 4-amino-2-methyl-5-(diphosphooxymethyl)pyrimidine + 2 H(+) = thiamine phosphate + CO2 + diphosphate [RHEA:47848]

Sub-pathway: thiamine diphosphate from thiamine phosphate
Step 1 of 1: thiamine-phosphate kinase (EC 2.7.4.16). Genes: thiL (NCWK1_5218, A0A2H6LQD4)
  thiamine phosphate + ATP = thiamine diphosphate + ADP [RHEA:15913]

Not placed at a step:
Member: phosphomethylpyrimidine synthase (EC 4.1.99.17). Genes: thiC (NCWK1_1224, A0A2H6LE52)
  5-amino-1-(5-phospho-beta-D-ribosyl)imidazole + S-adenosyl-L-methionine = 4-amino-2-methyl-5-(phosphooxymethyl)pyrimidine + CO + 5'-deoxyadenosine + formate + L-methionine + 3 H(+) [RHEA:24840]
Member: thiazole synthase (EC 2.8.1.10); glycine oxidase (EC 1.4.3.19). Genes: thiG (NCWK1_2728, A0A2H6LIC3)
  [ThiS sulfur-carrier protein]-C-terminal-Gly-aminoethanethioate + 2-iminoacetate + 1-deoxy-D-xylulose 5-phosphate = [ThiS sulfur-carrier protein]-C-terminal Gly-Gly + 2-[(2R,5Z)-2-carboxy-4-methylthiazol-5(2H)-ylidene]ethyl phosphate + 2 H2O + H(+) [RHEA:26297]
  glycine + O2 + H2O = glyoxylate + H2O2 + NH4(+) [RHEA:11532]

Pathway: thiamine diphosphate biosynthesis (cofactor biosynthesis) in Nostoc cycadae WK-1.
